Translation factors in Sideroxyarcus emersonii MIZ01

Genome GCF_021654335.1 (Betaproteobacteria); 11 of 21 orthologous groups present.

- TufA, Translation elongation factor EF-Tu, a GTPase (COG0050): L6418_RS03395 (WP_237248073.1, 396 aa)
- Pth, Peptidyl-tRNA hydrolase (COG0193; EC 3.1.1.29): L6418_RS10160 (WP_237246807.1, 192 aa)
  an N-acyl-L-alpha-aminoacyl-tRNA + H2O = an N-acyl-L-amino acid + a tRNA + H(+)
- PrfA, Protein chain release factor RF1 (COG0216): L6418_RS00770 (WP_237247580.1, 360 aa)
- Efp, Translation elongation factor P (EF-P)/translation initiation factor 5A (eIF-5A) (COG0231): L6418_RS08935 (WP_237246578.1, 188 aa)
- Tsf, Translation elongation factor EF-Ts (COG0264): L6418_RS07050 (WP_237246218.1, 300 aa)
- InfC, Translation initiation factor IF-3 (COG0290): L6418_RS07440 (WP_237248712.1, 172 aa)
- InfA, Translation initiation factor IF-1 (COG0361): L6418_RS03575 (WP_013028925.1, 72 aa), L6418_RS12760 (WP_013030991.1, 86 aa)
- FusA, Translation elongation factor EF-G, a GTPase (COG0480): L6418_RS03455 (WP_237248082.1, 698 aa)
- InfB, Translation initiation factor IF-2, a GTPase (COG0532): L6418_RS06240 (WP_237248613.1, 866 aa)
- PrfB, Protein chain release factor PrfB (COG1186): L6418_RS06345 (WP_237248631.1, 367 aa), L6418_RS10055 (WP_237246788.1, 137 aa)
- PrfC, Peptide chain release factor RF-3 (COG4108): L6418_RS10065 (WP_237246790.1, 546 aa)
Not found in this genome: SUI1 (COG0023), SUI2 (COG1093), GCD2 (COG1184), eRF1 (COG1503), GCD7 (COG1601), TIF6 (COG1976), EFB1 (COG2092), SelB (COG3276), TEF1 (COG5256), GCD11 (COG5257)
